Nitrogen metabolism in Thermodesulfovibrio aggregans TGE P1
Subsystem of EMBL GEMs Thermodesulfovibrio aggregans TGE P1, a genome-scale metabolic model of Thermodesulfovibrio aggregans TGE P1. It holds 6 reactions and 4 genes.
The model file names no subsystems; reactions are grouped by the subsystem or pathway that their identifiers have in BiGG, VMH, KEGG or MetaCyc, so a group may be only a fragment of its pathway.

1. Allantoinase, EC 3.5.2.5
   Allantoin + H2O -> Allantoate + H+  (cytosol)
   Genes: WP_059176694.1

2. Nitrous oxide reductase (nadh), EC 1.7.99.6
   H+ + Nitrous oxide + NADH -> H2O + NAD+ + Nitrogen  (cytosol)
   Genes: WP_059176796.1

3. Nitrate reductase (Cytochrome c) periplasmic
   4 H+ [cytosol] + Nitrate [cytosol] + 2 Ferrocytochrome C [cytosol] -> H2O [cytosol] + Nitrite [cytosol] + 2 H+ [periplasm] + 2 Ferricytochrome c [cytosol]

4. Nitrite Reductase (Menaquinole-8, periplasm)
   3 Menaquinol 8 [cytosol] + 2 H+ [periplasm] + Nitrite [periplasm] -> 3 Menaquinone 8 [cytosol] + 2 H2O [periplasm] + Ammonium [periplasm]
   Genes: WP_059176794.1 and WP_059176795.1

5. Nitrite reductase (cytochrome) periplasmic
   8 H+ + Nitrite + 6 Periplasmic cytochromes c type - reduced -> 2 H2O + Ammonium + 6 Periplasmic cytochromes c type oxidized  (periplasm)
   Genes: WP_059176794.1

6. Ureidoglycolate hydrolase, EC 3.5.3.19
   2 H+ + H2O + (-)-Ureidoglycolate -> CO2 + Glyoxylate + 2 Ammonium  (cytosol)